Organism: Oropetium thomaeum
Source: MapMan bin assignment (PLAZA 5.0)

Genes assigned to this bin (1):
- Ot_Chr7_g13424

MapMan bin: Cell cycle organisation > mitosis and meiosis > chromosome segregation > prospindle assembly factor (TPX2)
Identifier: 13.3.2.1
Parent bin: Cell cycle organisation > mitosis and meiosis > chromosome segregation
